# LIMS1
Organism: Homo sapiens
Modification: phosphorylation
Evidence: text mining, prediction, high-throughput screens or automatic expansion of pathway diagrams; not curated as such by hand; the effect may be indirect
Protein name: LIM and senescent cell antigen-like-containing domain protein 1

Proteins and sites reported downstream:
BCL2L11: Ser69 [REACH; PMID 26405162]
PTK2: Tyr397 [REACH; PMID 23765260]